Caprolactam degradation - Photobacterium gaetbulicola
KEGG pathway pgb00930
Organism: Photobacterium gaetbulicola (Prokaryotes > Bacteria > other Gammaproteobacteria > Photobacterium)
Projected from a reference pathway through KEGG orthologs, so not all of it need apply to this organism.
Class: Metabolism > Xenobiotics biodegradation and metabolism

Reactions:
* 5-Carboxy-2-pentenoyl-CoA => (3S)-3-Hydroxyadipyl-CoA. 5-Carboxy-2-pentenoyl-CoA + H2O <=> (3S)-3-Hydroxyadipyl-CoA (R06942, EC 4.2.1.17). Catalysed by 3-hydroxyacyl-CoA dehydrogenase / enoyl-CoA hydratase / 3-hydroxybutyryl-CoA epimerase: H744_2c1167; 3-hydroxyacyl-CoA dehydrogenase / enoyl-CoA hydratase / 3-hydroxybutyryl-CoA epimerase / enoyl-CoA isomerase: H744_1c1351, H744_2c0335.
* (3S)-3-Hydroxyadipyl-CoA => 3-Oxoadipyl-CoA. (3S)-3-Hydroxyadipyl-CoA + NAD+ <=> 3-Oxoadipyl-CoA + NADH + H+ (R06941, EC 1.1.1.35). Catalysed by 3-hydroxyacyl-CoA dehydrogenase / enoyl-CoA hydratase / 3-hydroxybutyryl-CoA epimerase: H744_2c1167; 3-hydroxyacyl-CoA dehydrogenase / enoyl-CoA hydratase / 3-hydroxybutyryl-CoA epimerase / enoyl-CoA isomerase: H744_1c1351, H744_2c0335.
